# DNA replication - Alkaliphilus oremlandii
KEGG pathway aoe03030
Organism: Alkaliphilus oremlandii (Prokaryotes > Bacteria > Clostridia > Alkaliphilus)
The steps and any description are KEGG's general ones. This genome's genes are matched to them by orthology.
Class: Genetic Information Processing > Replication and repair

## Genes
* Clos_0583: DNA polymerase III, alpha subunit [K02337; EC 2.7.7.7]
* Clos_1523: DNA polymerase III, alpha subunit [K03763; EC 2.7.7.7]
* Clos_2856: DNA polymerase III, subunits gamma and tau [K02343; EC 2.7.7.7]
* Clos_0062: DNA polymerase III, delta prime subunit [K02341; EC 2.7.7.7]
* Clos_1224: DNA polymerase III, delta subunit [K02340; EC 2.7.7.7]
* Clos_0002: DNA polymerase III, beta subunit [K02338; EC 2.7.7.7]
* Clos_2797: replicative DNA helicase [K02314; EC 5.6.2.3]
* Clos_1278: DNA primase [K02316; EC 2.7.7.101]
* Clos_1881: single-strand binding protein [K03111]
* Clos_0036: single-strand binding protein [K03111]
* Clos_1283: ribonuclease H [K03469; EC 3.1.26.4]
* Clos_1470: Ribonuclease H [K03470; EC 3.1.26.4]
* Clos_1206: DNA polymerase I [K02335; EC 2.7.7.7]
* Clos_0550: DNA ligase, NAD-dependent [K01972; EC 6.5.1.2]
